Organism: Ileibacterium valens. Proteins placed by automatic annotation (unreviewed entries).

Member: aldose 1-epimerase (EC 5.1.3.3). Genes: BO222_06945 (A0A1U7NFQ1), BO222_01430 (A0A1U7NIS1)
  alpha-D-glucose = beta-D-glucose [RHEA:10264]

Pathway: hexose metabolism (carbohydrate metabolism) in Ileibacterium valens.
